MapMan bin: Photosynthesis > photophosphorylation > chlororespiration > NADH dehydrogenase-like (NDH) complex > membrane subcomplex M > component NdhE
Species: Arabidopsis thaliana
Database: MapMan bin assignment (PLAZA 5.0)
Identifier: 1.1.8.1.1.5
Parent bin: Photosynthesis > photophosphorylation > chlororespiration > NADH dehydrogenase-like (NDH) complex > membrane subcomplex M

Genes assigned to this bin (1):
- ndhE (NADH dehydrogenase subunit 4L)
